Cysteine and methionine metabolism - Marinomonas arctica
KEGG pathway mard00270
Organism: Marinomonas arctica (Prokaryotes > Bacteria > other Gammaproteobacteria > Marinomonas)
The steps and any description are KEGG's general ones. This genome's genes are matched to them by orthology.
Class: Metabolism > Amino acid metabolism

Cysteine and methionine are sulfur-containing amino acids. Cysteine is synthesized from serine through different pathways in different organism groups. In bacteria and plants, cysteine is converted from serine (via acetylserine) by transfer of hydrogen sulfide. In animals, methionine-derived homocysteine is used as sulfur source and its condensation product with serine (cystathionine) is converted to cysteine. Cysteine is metabolized to pyruvate in multiple routes. Methionine is an essential amino acid, which animals cannot synthesize. In bacteria and plants, methionine is synthesized from aspartate. S-Adenosylmethionine (SAM), synthesized from methionine and ATP, is a methyl group donor in many important transfer reactions including DNA methylation for regulation of gene expression. SAM may also be used to regenerate methionine in the methionine salvage pathway.

Methionine biosynthesis, aspartate => homoserine => methionine (module M00017, complete in this genome):
Step 1: L-Aspartate => 4-Phospho-L-aspartate. ATP + L-Aspartate <=> ADP + 4-Phospho-L-aspartate (R00480, EC 2.7.2.4). Catalysed by aspartate kinase: IBG28_04620, IBG28_17190.
Step 2: 4-Phospho-L-aspartate => L-Aspartate 4-semialdehyde. L-Aspartate 4-semialdehyde + Orthophosphate + NADP+ <=> 4-Phospho-L-aspartate + NADPH + H+ (R02291, EC 1.2.1.11). Catalysed by aspartate-semialdehyde dehydrogenase: asd (IBG28_10760).
Step 3: L-Aspartate 4-semialdehyde <=> L-Homoserine. L-Homoserine + NAD+ <=> L-Aspartate 4-semialdehyde + NADH + H+ (R01773, EC 1.1.1.3). Catalysed by homoserine dehydrogenase: IBG28_17610. Alternatively: L-Homoserine + NADP+ <=> L-Aspartate 4-semialdehyde + NADPH + H+ (R01775, EC 1.1.1.3). Catalysed by homoserine dehydrogenase: IBG28_17610.
Step 4: L-Homoserine <=> O-Succinyl-L-homoserine. Succinyl-CoA + L-Homoserine <=> CoA + O-Succinyl-L-homoserine (R01777, EC 2.3.1.46). Catalysed by homoserine O-acetyltransferase/O-succinyltransferase: IBG28_20310.
Step 5: O-Succinyl-L-homoserine => L-Cystathionine. O-Succinyl-L-homoserine + L-Cysteine <=> L-Cystathionine + Succinate (R03260, EC 2.5.1.48). Catalysed by cystathionine gamma-synthase: IBG28_03995.
Step 6: From the product of step 3: L-Homoserine => O-Phospho-L-homoserine. Reaction R01771. No gene is listed for this step.
Step 7: O-Phospho-L-homoserine => L-Cystathionine. Reaction R13363. No gene is listed for this step.
Step 8: L-Cystathionine => L-Homocysteine. L-Cystathionine + H2O <=> L-Homocysteine + Ammonia + Pyruvate (R01286, EC 4.4.1.13). Catalysed by cysteine-S-conjugate beta-lyase: IBG28_15345.
Step 9: L-Homocysteine => L-Methionine. 5-Methyltetrahydrofolate + L-Homocysteine <=> Tetrahydrofolate + L-Methionine (R00946, EC 2.1.1.13). Catalysed by 5-methyltetrahydrofolate--homocysteine methyltransferase: metH (IBG28_10380). Alternatively: 5-Methyltetrahydropteroyltri-L-glutamate + L-Homocysteine <=> Tetrahydropteroyltri-L-glutamate + L-Methionine (R04405, EC 2.1.1.14). Catalysed by 5-methyltetrahydropteroyltriglutamate--homocysteine methyltransferase: IBG28_01745.

Cysteine biosynthesis, serine => cysteine (module M00021, complete in this genome):
Step 1: L-Serine <=> O-Acetyl-L-serine. L-Serine + Acetyl-CoA <=> O-Acetyl-L-serine + CoA (R00586, EC 2.3.1.30). Catalysed by serine O-acetyltransferase: cysE (IBG28_14825).
Step 2: O-Acetyl-L-serine + Hydrogen sulfide => L-Cysteine. O-Acetyl-L-serine + Hydrogen sulfide <=> L-Cysteine + Acetate (R00897, EC 2.5.1.47). Catalysed by cysteine synthase: cysK (IBG28_11420).

Cysteine biosynthesis, methionine => cysteine (module M00609, partly present):
Step 1: L-Methionine => S-Adenosyl-L-methionine. Orthophosphate + Diphosphate + S-Adenosyl-L-methionine <=> ATP + L-Methionine + H2O (R00177, EC 2.5.1.6). Catalysed by S-adenosylmethionine synthetase: IBG28_20250.
Step 2: S-Adenosyl-L-methionine => S-Adenosyl-L-homocysteine. Reaction R10404. No gene is listed for this step.
Step 3: S-Adenosyl-L-homocysteine => S-Ribosyl-L-homocysteine. S-Adenosyl-L-homocysteine + H2O <=> S-Ribosyl-L-homocysteine + Adenine (R00194, EC 3.2.2.9). Catalysed by adenosylhomocysteine nucleosidase: mtnN (IBG28_20210).
Step 4: S-Ribosyl-L-homocysteine => L-Homocysteine. S-Ribosyl-L-homocysteine <=> (S)-4,5-Dihydroxypentane-2,3-dione + L-Homocysteine (R01291, EC 4.4.1.21). Catalysed by S-ribosylhomocysteine lyase: luxS (IBG28_05425).
Step 5: L-Homocysteine => L-Cystathionine. Reaction R10305. No gene is listed for this step.
Step 6: L-Cystathionine <=> L-Cysteine. Reaction R01001. No gene is listed for this step.

Further reactions:
  5'-Methylthioadenosine => 5-Methylthio-D-ribose. 5'-Methylthioadenosine + H2O <=> Adenine + 5-Methylthio-D-ribose (R01401, EC 3.2.2.9). Catalysed by adenosylhomocysteine nucleosidase: mtnN.
  5'-Methylthioadenosine => S-Methyl-5-thio-D-ribose 1-phosphate. 5'-Methylthioadenosine + Orthophosphate <=> Adenine + S-Methyl-5-thio-D-ribose 1-phosphate (R01402, EC 2.4.2.28). Catalysed by purine-nucleoside/S-methyl-5'-thioadenosine phosphorylase / adenosine deaminase: pgeF (IBG28_17060).
  S-Adenosyl-L-methionine => S-Adenosyl-L-homocysteine. S-Adenosyl-L-methionine + DNA cytosine <=> S-Adenosyl-L-homocysteine + 5-Methylcytosine in DNA (R04858, EC 2.1.1.37). Catalysed by DNA (cytosine-5)-methyltransferase 1: IBG28_20510.
  L-Homoserine => O-Acetyl-L-homoserine. Acetyl-CoA + L-Homoserine <=> CoA + O-Acetyl-L-homoserine (R01776, EC 2.3.1.31). Catalysed by homoserine O-acetyltransferase/O-succinyltransferase: IBG28_20310.
  O-Acetyl-L-homoserine => L-Homocysteine. O-Acetyl-L-homoserine + Thiosulfate + Thioredoxin + H+ <=> L-Homocysteine + Sulfite + Thioredoxin disulfide + Acetate (R02026). Catalysed by cystathionine gamma-synthase: IBG28_03995.
  O-Acetyl-L-homoserine => L-Cystathionine. O-Acetyl-L-homoserine + L-Cysteine <=> L-Cystathionine + Acetate (R03217, EC 2.5.1.48). Catalysed by cystathionine gamma-synthase: IBG28_03995.
  O-Succinyl-L-homoserine => 2-Oxobutanoate. O-Succinyl-L-homoserine + H2O <=> 2-Oxobutanoate + Succinate + Ammonia (R00999, EC 2.5.1.48). Catalysed by cystathionine gamma-synthase: IBG28_03995.
  2-Oxobutanoate <=> (S)-2-Aminobutanoate. (S)-2-Aminobutanoate + 2-Oxoglutarate <=> 2-Oxobutanoate + L-Glutamate (R10991, EC 2.6.1.42). Catalysed by branched-chain amino acid aminotransferase: IBG28_13775.
  (S)-2-Aminobutanoate => gamma-L-Glutamyl-L-2-aminobutyrate. ATP + L-Glutamate + (S)-2-Aminobutanoate <=> ADP + Orthophosphate + gamma-L-Glutamyl-L-2-aminobutyrate (R10993, EC 6.3.2.2). Catalysed by glutamate---cysteine ligase: IBG28_18520.
  gamma-L-Glutamyl-L-2-aminobutyrate => Ophthalmate. ATP + gamma-L-Glutamyl-L-2-aminobutyrate + Glycine <=> ADP + Orthophosphate + Ophthalmate (R10994, EC 6.3.2.3). Catalysed by glutathione synthase: gshB (IBG28_20265).
  O-Succinyl-L-homoserine => L-Homocysteine. O-Succinyl-L-homoserine + Hydrogen sulfide <=> L-Homocysteine + Succinate (R01288, EC 2.5.1.48, 2.5.1.-). Catalysed by cystathionine gamma-synthase: IBG28_03995; O-succinylhomoserine sulfhydrylase: IBG28_09570.
  L-Cysteine <=> Pyruvate. L-Cysteine + H2O <=> Hydrogen sulfide + Pyruvate + Ammonia (R00782, EC 4.4.1.13). Catalysed by cysteine-S-conjugate beta-lyase: IBG28_15345.
  3-Sulfino-L-alanine => 3-Sulfinylpyruvate. 3-Sulfino-L-alanine + 2-Oxoglutarate <=> 3-Sulfinylpyruvate + L-Glutamate (R02619, EC 2.6.1.1). Catalysed by aspartate aminotransferase: IBG28_15560, IBG28_20850.
  Mercaptopyruvate => Pyruvate. Mercaptopyruvate + Thioredoxin <=> Hydrogen sulfide + Pyruvate + Thioredoxin disulfide (R03105, EC 2.8.1.2). Catalysed by thiosulfate/3-mercaptopyruvate sulfurtransferase: IBG28_15225.
  L-Cysteine <=> Mercaptopyruvate. L-Cysteine + 2-Oxoglutarate <=> Mercaptopyruvate + Glutamate (R00896, EC 2.6.1.1). Catalysed by aspartate aminotransferase: IBG28_15560, IBG28_20850.
  L-Cysteate <=> 3-Sulfopyruvate. L-Cysteate + 2-Oxoglutarate <=> 3-Sulfopyruvate + L-Glutamate (R02433, EC 2.6.1.1). Catalysed by aspartate aminotransferase: IBG28_15560, IBG28_20850.
  L-Cystine => Thiocysteine. L-Cystine + H2O <=> Pyruvate + Ammonia + Thiocysteine (R02408, EC 4.4.1.13). Catalysed by cysteine-S-conjugate beta-lyase: IBG28_15345.
  L-Serine => Dehydroalanine. L-Serine <=> Dehydroalanine + H2O (R00590, EC 4.3.1.17). Catalysed by L-serine dehydratase: IBG28_14385.
  O-Phospho-L-serine <=> 3-Phosphonooxypyruvate. O-Phospho-L-serine + 2-Oxoglutarate <=> 3-Phosphonooxypyruvate + L-Glutamate (R04173, EC 2.6.1.52). Catalysed by phosphoserine aminotransferase: serC (IBG28_07555).
  3-Phosphonooxypyruvate <=> 3-Phospho-D-glycerate. 3-Phospho-D-glycerate + NAD+ <=> 3-Phosphonooxypyruvate + NADH + H+ (R01513, EC 1.1.1.95). Catalysed by D-3-phosphoglycerate dehydrogenase / 2-oxoglutarate reductase: IBG28_13665, serA (IBG28_20195).
  O-Phospho-L-serine => L-Cysteine. O-Phospho-L-serine + Hydrogen sulfide <=> L-Cysteine + Orthophosphate (R07274, EC 2.5.1.47). Catalysed by cysteine synthase: cysK.
  1-Aminocyclopropane-1-carboxylate => 2-Oxobutanoate. 1-Aminocyclopropane-1-carboxylate + H2O <=> 2-Oxobutanoate + Ammonia (R00997, EC 3.5.99.7). Catalysed by 1-aminocyclopropane-1-carboxylate deaminase: IBG28_03740.
  O-Acetyl-L-serine => S-Sulfo-L-cysteine. O-Acetyl-L-serine + Thiosulfate <=> S-Sulfo-L-cysteine + Acetate (R03132, EC 2.5.1.144). Catalysed by S-sulfo-L-cysteine synthase (O-acetyl-L-serine-dependent): cysM (IBG28_05055).
  L-Methionine S-oxide => L-Methionine. L-Methionine + Thioredoxin disulfide + H2O <=> L-Methionine S-oxide + Thioredoxin (R02025, EC 1.8.4.14). Catalysed by L-methionine (R)-S-oxide reductase: IBG28_20720.

Other genes on the map:
  IBG28_10415: cysteine desulfhydrase

Modules complete in this genome:
  Cysteine biosynthesis, serine => cysteine (M00021)
  Methionine biosynthesis, aspartate => homoserine => methionine (M00017)
